AGORA2 Helicobacter fennelliae MRY12 0050: Valine, leucine, and isoleucine metabolism
Organism: Helicobacter fennelliae MRY12 0050
14 reactions and 8 genes.
Reactions are grouped by the subsystem they have in other AGORA2 strains.

1. dihydroxy-acid dehydratase (2,3-dihydroxy-3-methylbutanoate), EC 4.2.1.9
   (R)-2,3-Dihydroxy-3-methylbutanoate -> 3-methyl-2-oxobutanoate + H2O  (cytoplasm)
   Genes: HFN_RS07665
   MetaNetX MNXR68691

2. 3-methyl-2-oxobutanoate synthase, EC 2.3.3.13, 4.1.3.12
   3-Carboxy-3-hydroxy-4-methylpentanoate + CoA + H+ <-> 3-methyl-2-oxobutanoate + Acetyl-CoA + H2O  (cytoplasm)
   Genes: HFN_RS06125
   MetaNetX MNXR3135

3. Valine Transaminase, EC 2.6.1.42, 2.6.1.6
   2-Oxoglutarate + L-valine <-> 3-methyl-2-oxobutanoate + L-glutamate  (cytoplasm)
   Genes: HFN_RS09700
   KEGG R01214; MetaNetX MNXR96230

4. Isoleucine Transaminase, EC 2.6.1.42
   2-Oxoglutarate + L-isoleucine <-> 3-methyl-2-oxopentanoate + L-glutamate  (cytoplasm)
   Genes: HFN_RS09700
   Rhea 24804; KEGG R02199; MetaNetX MNXR96228

5. 2-oxoisovalerate dehydrogenase (acylating; 3-methyl-2-oxopentanoate), EC 1.2.1.25
   3-methyl-2-oxopentanoate + CoA + NAD+ -> 2-methylbutanoyl-CoA(4-) + CO2 + NADH  (cytoplasm)
   MetaNetX MNXR79602

6. Leucine Transaminase, EC 2.6.1.42, 2.6.1.6, 2.6.1.67
   2-Oxoglutarate + L-leucine <-> 4-methyl-2-oxopentanoate + L-glutamate  (cytoplasm)
   Genes: HFN_RS09700
   Rhea 18324; KEGG R01090; MetaNetX MNXR96229

7. 2-oxoisovalerate dehydrogenase (acylating; 4-methyl-2-oxopentaoate), EC 1.2.1.25
   4-methyl-2-oxopentanoate + CoA + NAD+ <-> CO2 + Isovaleryl-CoA + NADH  (cytoplasm)
   MetaNetX MNXR3955

8. Dihydroxy-acid dehydratase (2,3-dihydroxy-3-methylpentanoate), EC 4.2.1.9
   (R)-2,3-Dihydroxy-3-methylpentanoate -> 3-methyl-2-oxopentanoate + H2O  (cytoplasm)
   Genes: HFN_RS07665
   MetaNetX MNXR79704

9. 3-isopropylmalate dehydrogenase (EC 1.1.1.85)
   3-Carboxy-2-hydroxy-4-methylpentanoate + NAD+ <-> 3-Carboxy-4-methyl-2-oxopentanoate + H+ + NADH  (cytoplasm)
   Genes: HFN_RS06465
   MetaNetX MNXR3132

10. 3-isopropylmalate dehydratase, EC 4.2.1.33
   3-Carboxy-2-hydroxy-4-methylpentanoate <-> 2-Isopropylmaleate + H2O  (cytoplasm)
   Genes: HFN_RS06470 or HFN_RS09800 or (HFN_RS09800 and HFN_RS06470)
   MetaNetX MNXR3134

11. 2-isopropylmalate hydratase, EC 4.2.1.33
   2-Isopropylmaleate + H2O <-> 3-Carboxy-3-hydroxy-4-methylpentanoate  (cytoplasm)
   Genes: HFN_RS06470 or HFN_RS09800 or (HFN_RS06470 and HFN_RS09800)
   MetaNetX MNXR3133

12. (S)-2-Aceto-2-hydroxybutanoate pyruvate-lyase (carboxylating), EC 2.2.1.6
   2-Oxobutanoate + Hydroxy ethyl Thiamin diphosphate <-> (S)-2-Aceto-2-hydroxybutanoate + Thiamine diphosphate  (cytoplasm)
   Genes: HFN_RS08120 and HFN_RS08125
   MetaNetX MNXR79679

13. pyruvatethiamin diphosphate acetaldehydetransferase, EC 2.2.1.6
   H+ + Pyruvate + Thiamine diphosphate -> CO2 + Hydroxy ethyl Thiamin diphosphate  (cytoplasm)
   Genes: HFN_RS08120 and HFN_RS08125
   MetaNetX MNXR73600

14. 2-Acetolactate pyruvate-lyase (carboxylating), EC 2.2.1.6
   (S)-2-Acetolactate + Thiamine diphosphate <-> Hydroxy ethyl Thiamin diphosphate + Pyruvate  (cytoplasm)
   Genes: HFN_RS08120 and HFN_RS08125
   MetaNetX MNXR70454